Organism: Bifidobacterium hapali. Proteins placed by automatic annotation (unreviewed entries).

Sub-pathway: UDP-alpha-D-glucuronate from UDP-alpha-D-glucose
Step 1 of 1: UDP-glucose 6-dehydrogenase (EC 1.1.1.22). Genes: BHAP_1743 (A0A261FWV1), BHAP_0667 (A0A261G1S2)
  UDP-alpha-D-glucose + 2 NAD(+) + H2O = UDP-alpha-D-glucuronate + 2 NADH + 3 H(+) [RHEA:23596]

Pathway: UDP-alpha-D-glucuronate biosynthesis (nucleotide-sugar biosynthesis) in Bifidobacterium hapali.
